Organism: Dehalogenimonas etheniformans. Proteins placed by automatic annotation (unreviewed entries).

Sub-pathway: FAD from FMN
Step 1 of 1: FAD synthase (EC 2.7.7.2); riboflavin kinase (EC 2.7.1.26). Genes: JP09_003225 (A0A2P5P9B4)
  FMN + ATP + H(+) = FAD + diphosphate [RHEA:17237]
  riboflavin + ATP = FMN + ADP + H(+) [RHEA:14357]

Pathway: FAD biosynthesis (cofactor biosynthesis) in Dehalogenimonas etheniformans.
